Organism: Setaria viridis
Source: MapMan bin assignment (PLAZA 5.0)

Genes assigned to this bin (1):
- LOC117857819 (ATP-citrate synthase beta chain protein 1)

MapMan bin: Lipid metabolism > fatty acid biosynthesis > citrate shuttle > ATP-dependent citrate lyase heterodimer > beta chain
Identifier: 5.1.1.2.2
Parent bin: Lipid metabolism > fatty acid biosynthesis > citrate shuttle > ATP-dependent citrate lyase heterodimer
